Organism: Segetibacter aerophilus. Proteins placed by automatic annotation (unreviewed entries).

Member: apolipoprotein N-acyltransferase (EC 2.3.1.269). Genes: lnt (SAE01_27410, A0A512BED8)
  N-terminal S-1,2-diacyl-sn-glyceryl-L-cysteinyl-[lipoprotein] + a glycerophospholipid = N-acyl-S-1,2-diacyl-sn-glyceryl-L-cysteinyl-[lipoprotein] + a 2-acyl-sn-glycero-3-phospholipid + H(+) [RHEA:48228]

Pathway: lipoprotein biosynthesis (N-acyl transfer) (protein modification) in Segetibacter aerophilus.
